One subsystem of Gut microbiome atlas model msp_0642, a genome-scale metabolic model of Proteobacteria bacterium CAG:495 (metagenomic species pangenome msp_0642): 7 reactions.
The model file names no subsystems; reactions are grouped by the subsystem or pathway that their identifiers have in BiGG, VMH, KEGG or MetaCyc, so a group may be only a fragment of its pathway.

1. UDP-N-acetylmuramoyl-L-alanyl-D-glutamyl-L-lysine:alanyl-D-alanine, EC 6.3.2.10
   ATP + Ala-Ala + UDP-N-acetylmuramoyl-L-alanyl-D-glutamyl-L-lysine -> ADP + Phosphate + H+ + UDP-N-acetylmuramoyl-L-alanyl-D-glutamyl-L-lysyl-D-alanyl-D-alanine  (cytosol)

2. UDP-N-acetylmuramoyl-L-alanyl-D-glutamyl-L-lysine:alanyl-D-alanine, EC 6.3.2.10
   ATP + Ala-Ala + UDP-N-acetylmuramoyl-L-alanyl-gamma-D-glutamyl-L-lysine -> ADP + Phosphate + H+ + UDPMurAc(oyl-L-Ala-D-gamma-Glu-L-Lys-D-Ala-D-Ala)  (cytosol)

3. UDPMurAc(oyl-L-Ala-D-gamma-Glu-L-Lys-D-Ala-D-Ala):undecaprenyl-, EC 2.7.8.13
   Undecaprenylphosphate + UDPMurAc(oyl-L-Ala-D-gamma-Glu-L-Lys-D-Ala-D-Ala) <-> UMP + MurAc(oyl-L-Ala-D-gamma-Glu-L-Lys-D-Ala-D-Ala)-diphospho- undecaprenol  (cytosol)

4. UDPMurAc(oyl-L-Ala-D-gamma-Glu-L-Lys-D-Ala-D-Ala):undecaprenyl-, EC 2.7.8.13
   Undecaprenylphosphate + UDP-N-acetylmuramoyl-L-alanyl-D-glutamyl-6-carboxy-L-lysyl-D-alanyl- D-alanine <-> UMP + Undecaprenyl-diphospho-N-acetylmuramoyl-L-alanyl-D-glutamyl-meso-2-6-diaminopimeloyl-D-alanyl-D-alanine  (cytosol)

5. UDP-N-acetylglucosamine-N-acetylmuramyl-(pentapeptide)pyrophosphoryl-undecaprenol N-acetylglucosamine transferase, EC 2.4.1.227
   UDP-N-acetylglucosamine + Undecaprenyl-diphospho-N-acetylmuramoyl-L-alanyl-D-glutamyl-meso-2-6-diaminopimeloyl-D-alanyl-D-alanine <-> UDP + Undecaprenyl-diphospho-N-acetylmuramoyl--N-acetylglucosamine-L-ala-D-glu-meso-2-6-diaminopimeloyl-D-ala-D-ala  (cytosol)

6. UDP-N-acetylglucosamine-N-acetylmuramyl-(pentapeptide)pyrophosphoryl-undecaprenol N-acetylglucosamine transferase, EC 2.4.1.227
   UDP-N-acetylglucosamine + MurAc(oyl-L-Ala-D-gamma-Glu-L-Lys-D-Ala-D-Ala)-diphospho- undecaprenol <-> UDP + Undecaprenyl-diphospho-N-acetylmuramoyl-(N-acetylglucosamine)-L-alanyl-gamma-D-glutamyl-L-lysyl-D-alanyl-D-alanine  (cytosol)

7. Undecaprenyl-diphosphate phosphohydrolase, EC 3.6.1.27
   H2O + Bactoprenyl diphosphate -> Phosphate + H+ + Undecaprenylphosphate  (cytosol)

Subsystem: Peptidoglycan biosynthesis